Tricarboxylic acid cycle in Hymenobacter coccineus

Class: Carbohydrate metabolism. Proteins placed by automatic annotation (unreviewed entries).

Sub-pathway: (S)-malate from fumarate
Step 1 of 1: fumarate hydratase (EC 4.2.1.2). Genes: fumC (BEN49_09190, A0A1G1TEM1)
  (S)-malate = fumarate + H2O [RHEA:12460]

Sub-pathway: oxaloacetate from (S)-malate (quinone route)
Step 1 of 1: malate dehydrogenase (quinone) (EC 1.1.5.4). Genes: mqo (BEN49_10075, A0A1G1TC83)
  (S)-malate + a quinone = a quinol + oxaloacetate [RHEA:46012]

Sub-pathway: isocitrate from oxaloacetate
Step 1 of 2: citrate synthase (unknown stereospecificity) (EC 2.3.3.16); citrate (Si)-synthase (EC 2.3.3.1). Genes: BEN49_10040 (A0A1G1TD66)
  oxaloacetate + acetyl-CoA + H2O = citrate + CoA + H(+) [RHEA:16845]
Step 2 of 2: aconitate hydratase (EC 4.2.1.3). Genes: BEN49_01410 (A0A1G1TDQ7)
  citrate = D-threo-isocitrate [RHEA:10336]

Sub-pathway: succinate from succinyl-CoA (ligase route)
Step 1 of 1: succinate--CoA ligase (ADP-forming) (EC 6.2.1.5); succinate--CoA ligase (GDP-forming) (EC 6.2.1.4). Genes: sucD (BEN49_02435, A0A1G1SVU8), sucC (BEN49_01275, A0A1G1TDP0)
  succinate + ATP + CoA = succinyl-CoA + ADP + phosphate [RHEA:17661]
  GTP + succinate + CoA = succinyl-CoA + GDP + phosphate [RHEA:22120]
